Organism: Sorangium cellulosum So ce56. Proteins placed by automatic annotation (unreviewed entries).

Sub-pathway: CDP-diacylglycerol from sn-glycerol 3-phosphate
Step 1 of 3: glycerol-3-phosphate 1-O-acyltransferase (EC 2.3.1.15). Genes: plsB (sce7996, A9FGY6)
  sn-glycerol 3-phosphate + an acyl-CoA = a 1-acyl-sn-glycero-3-phosphate + CoA [RHEA:15325]
Step 2 of 3: 1-acylglycerol-3-phosphate O-acyltransferase (EC 2.3.1.51). Genes: sce3018 (A9GFN2), plsC3 (sce3432, A9GNK3)
  a 1-acyl-sn-glycero-3-phosphate + an acyl-CoA = a 1,2-diacyl-sn-glycero-3-phosphate + CoA [RHEA:19709]

Pathway: CDP-diacylglycerol biosynthesis (phospholipid metabolism) in Sorangium cellulosum So ce56.
